A KEGG organism pathway
Organism: Hymenobacter busanensis (Prokaryotes > Bacteria > Bacteroidota > Hymenobacter)
Projected from a reference pathway through KEGG orthologs, so not all of it need apply to this organism.
Only part of this genome's gene assignments is listed here.

[Reactions]
* 3-Chloro-2-methyldienelactone => 3-Chloro-2-methylmaleylacetate. 3-Chloro-2-methyldienelactone + H2O <=> 3-Chloro-2-methylmaleylacetate (R09220, EC 3.1.1.45). Catalysed by carboxymethylenebutenolidase: GUY19_05855.
* 2-Chloro-5-methyl-cis-dienelactone => 2-Chloro-5-methylmaleylacetate. 2-Chloro-5-methyl-cis-dienelactone + H2O <=> 2-Chloro-5-methylmaleylacetate (R09222, EC 3.1.1.45). Catalysed by carboxymethylenebutenolidase: GUY19_05855.

The pathway described above: Toluene degradation - Hymenobacter busanensis
KEGG pathway hbn00623
Class: Metabolism > Xenobiotics biodegradation and metabolism
